Organism: Micromonas commoda
Source: MapMan bin assignment (PLAZA 5.0)

Genes assigned to this bin (1):
- MCO03G445

MapMan bin: Redox homeostasis > ascorbate-based redox regulation > ascorbate metabolism > L-galactose biosynthesis pathway > phosphomannose isomerase (PMI)
Identifier: 10.5.6.1.1
Parent bin: Redox homeostasis > ascorbate-based redox regulation > ascorbate metabolism > L-galactose biosynthesis pathway
